One subsystem of EMBL GEMs Acholeplasma brassicae O502, a genome-scale metabolic model of Acholeplasma brassicae O502: 4 reactions and 3 genes.
The model file names no subsystems; reactions are grouped by the subsystem or pathway that their identifiers have in BiGG, VMH, KEGG or MetaCyc, so a group may be only a fragment of its pathway.

1. Arabinose reductase, EC 1.1.1.2, 1.1.1.21
   L-Arabinose + H+ + Nicotinamide adenine dinucleotide phosphate - reduced <=> Nicotinamide adenine dinucleotide phosphate + L Arabinitol  (cytosol)
   Genes: WP_030004720.1

2. Glyoxalate carboligase, EC 4.1.1.47
   2 Glyoxylate + H+ => CO2 + 2 Hydroxy 3 oxopropanoate  (cytosol)

3. 2 hydroxy 3 oxopropionate reductase  NAD, EC 1.1.1, 1.1.1.60
   (R)-Glycerate + Nicotinamide adenine dinucleotide <=> H+ + Nicotinamide adenine dinucleotide - reduced + 2 Hydroxy 3 oxopropanoate  (cytosol)
   Genes: WP_030004843.1

4. Maltodextrin glucosidase  dextrin
   2 H2O + Dextrin => 2 D-Glucose  (cytosol)
   Genes: WP_030004348.1

Subsystem: Carbohydrates and related molecules